Protein degradation > peptide tagging > Ubiquitin (UBQ)-anchor addition (ubiquitylation) > UBC-conjugating E2 protein
Galdieria sulphuraria, MapMan bin assignment (Mercator4 X4, Ensembl Plants 39)

Identifier: 19.4.1.4
Parent bin: Protein degradation > peptide tagging > Ubiquitin (UBQ)-anchor addition (ubiquitylation)

Genes assigned to this bin (8):
Gasu_08010 Gasu_11520 Gasu_15540 Gasu_19800 Gasu_24860 Gasu_34890 Gasu_35120 Gasu_41850
